MapMan bin: DNA damage response > DNA repair polymerase activities > DNA polymerase zeta heterodimer > catalytic subunit REV3
Species: Actinidia chinensis
Database: MapMan bin assignment (PLAZA 5.0)
Identifier: 14.2.6.1
Parent bin: DNA damage response > DNA repair polymerase activities > DNA polymerase zeta heterodimer

Genes assigned to this bin (1):
- Actinidia23644
